Carbohydrate-active enzymes of one genome, by CAZy family (locus or protein name [GenBank protein]).
Glycoside Hydrolases (GH) in 5 proteins; GlycosylTransferases (GT) in 5 proteins; Carbohydrate-Binding Modules (CBM) in 7 proteins

GH23
  KD999_00210 [QUK77226.1]
GH23+CBM50+CBM50
  KD999_03115 [QUK76833.1]
GH57
  KD999_00760 [QUK77324.1]
  KD999_01780 [QUK77497.1]
GH63
  KD999_04615 [QUK77096.1]
GT26
  KD999_01410 [QUK77435.1]
GT28
  KD999_02605 (MurG) [QUK77640.1]
GT51
  KD999_03540 [QUK76903.1]
GT119
  KD999_02485 (RodA) [QUK77622.1]
  KD999_01925 (FtsW) [QUK77523.1]
CBM50
  KD999_03545 [QUK77691.1]
  KD999_00205 [QUK77225.1]
  KD999_01315 [QUK77420.1]
  KD999_00800 [QUK77332.1]
CBM50+CBM50
  KD999_02200 [QUK77574.1]
  KD999_04295 [QUK77042.1]

Name of this entry: Treponema pallidum PeruC10010x.